Organism: Vaccinium macrocarpon
Source: MapMan bin assignment (PLAZA 5.0)

Genes assigned to this bin (1):
- vmacro11639

MapMan bin: Phytohormone action > signalling peptides > CRP (cysteine-rich-peptide) category > RALF/RALFL-peptide activity > receptor CrRLK1L chaperone (LLG)
Identifier: 11.10.2.4.3
Parent bin: Phytohormone action > signalling peptides > CRP (cysteine-rich-peptide) category > RALF/RALFL-peptide activity
